Oxidative phosphorylation - Bombella sp. ESL0368
KEGG pathway bob00190
Organism: Bombella sp. ESL0368 (Prokaryotes > Bacteria > Alphaproteobacteria > Bombella)
The steps and any description are KEGG's general ones. This genome's genes are matched to them by orthology.
Class: Metabolism > Energy metabolism

[Genes]
GN304_02500: NAD(P)/FAD-dependent oxidoreductase [K03885; EC 1.6.5.9]
petA (GN304_01465): ubiquinol-cytochrome c reductase iron-sulfur subunit [K00411; EC 7.1.1.8]
GN304_01460: cytochrome b [K00412]
GN304_01455: ubiquinol-cytochrome C reductase [K00413]
GN304_03445: protoheme IX farnesyltransferase [K02257; EC 2.5.1.141]
cyoD (GN304_03645): cytochrome o ubiquinol oxidase subunit IV [K02300]
GN304_03440: hypothetical protein [K02274; EC 7.1.1.9]
cyoC (GN304_03640): cytochrome o ubiquinol oxidase subunit III [K02299]
GN304_03635: cytochrome ubiquinol oxidase subunit I [K02298; EC 7.1.1.3]
cyoA (GN304_03630): ubiquinol oxidase subunit II [K02297; EC 7.1.1.3]
GN304_00005: cytochrome ubiquinol oxidase subunit I [K00425; EC 7.1.1.7]
cydB (GN304_00010): cytochrome d ubiquinol oxidase subunit II [K00426; EC 7.1.1.7]
GN304_00665: F0F1 ATP synthase subunit alpha [K02111; EC 7.1.2.2, 7.2.2.1]
atpD (GN304_00675): F0F1 ATP synthase subunit beta [K02112; EC 7.1.2.2, 7.2.2.1]
GN304_00670: F0F1 ATP synthase subunit gamma [K02115]
atpH (GN304_00660): ATP synthase F1 subunit delta [K02113]
atpC (GN304_00680): ATP synthase F1 subunit epsilon [K02114]
GN304_00205: F0F1 ATP synthase subunit A [K02108]
GN304_00190: F0F1 ATP synthase subunit B [K02109]
GN304_00195: hypothetical protein [K02109]
GN304_00200: F0F1 ATP synthase subunit C [K02128]
GN304_07990: inorganic diphosphatase [K01507; EC 3.6.1.1]
GN304_03715: RNA degradosome polyphosphate kinase [K00937; EC 2.7.4.1]

[Modules complete in this genome]
Cytochrome bc1 complex respiratory unit (M00151)
Cytochrome o ubiquinol oxidase (M00417)
